# O-Antigen nucleotide sugar biosynthesis - Rhizobium anhuiense bv. trifolii
KEGG pathway raw00541
Organism: Rhizobium anhuiense bv. trifolii (Prokaryotes > Bacteria > Alphaproteobacteria > Rhizobium)
Derived from the reference map by orthology, which does not show that the pathway is active here.
Class: Metabolism > Glycan biosynthesis and metabolism

dTDP-L-Rha biosynthesis, Glc-1P => dTDP-L-Rha (module M00793, complete in this genome)
1) D-Glucose 1-phosphate => dTDP-glucose. dTTP + D-Glucose 1-phosphate <=> Diphosphate + dTDP-glucose (R02328, EC 2.7.7.24). Catalysed by glucose-1-phosphate thymidylyltransferase: rfbA (NE851_13985).
2) dTDP-glucose => dTDP-4-oxo-6-deoxy-D-glucose. dTDP-glucose <=> dTDP-4-oxo-6-deoxy-D-glucose + H2O (R06513, EC 4.2.1.46). Catalysed by dTDP-glucose 4,6-dehydratase: rfbB (NE851_13995).
3) dTDP-4-oxo-6-deoxy-D-glucose <=> dTDP-4-dehydro-beta-L-rhamnose (R06514, EC 5.1.3.13). Catalysed by dTDP-4-dehydrorhamnose 3,5-epimerase: rfbC (NE851_14000).
4) dTDP-4-dehydro-beta-L-rhamnose => dTDP-L-rhamnose. dTDP-L-rhamnose + NADP+ <=> dTDP-4-dehydro-beta-L-rhamnose + NADPH + H+ (R02777, EC 1.1.1.133). Catalysed by dTDP-4-dehydrorhamnose reductase: rfbD (NE851_13990).

UDP-QuiNAc biosynthesis, UDP-GlcNAc => UDP-QuiNAc (module M01009, complete in this genome)
1) UDP-N-acetyl-alpha-D-glucosamine => UDP-2-acetamido-4-dehydro-2,6-dideoxyglucose. UDP-N-acetyl-alpha-D-glucosamine <=> UDP-2-acetamido-4-dehydro-2,6-dideoxyglucose + H2O (R10266, EC 4.2.1.135). Catalysed by UDP-N-acetylglucosamine 4,6-dehydratase: NE851_04995.
2) UDP-2-acetamido-4-dehydro-2,6-dideoxyglucose => UDP-2-acetamido-2,6-dideoxy-alpha-D-glucose. UDP-2-acetamido-4-dehydro-2,6-dideoxyglucose + NADPH + H+ <=> UDP-2-acetamido-2,6-dideoxy-alpha-D-glucose + NADP+ (R12556, EC 1.1.1.426). Catalysed by UDP-N-acetyl-alpha-D-quinovosamine dehydrogenase: NE851_25970. Alternatively: UDP-2-acetamido-4-dehydro-2,6-dideoxyglucose + NADH + H+ <=> UDP-2-acetamido-2,6-dideoxy-alpha-D-glucose + NAD+ (R12760, EC 1.1.1.426). Catalysed by UDP-N-acetyl-alpha-D-quinovosamine dehydrogenase: NE851_25970.

GDP-L-Fuc biosynthesis, GDP-Man => GDP-L-Fuc (module M01016, complete in this genome)
1) GDP-mannose => GDP-4-dehydro-6-deoxy-D-mannose. GDP-mannose <=> GDP-4-dehydro-6-deoxy-D-mannose + H2O (R00888, EC 4.2.1.47). Catalysed by GDPmannose 4,6-dehydratase: gmd (NE851_32250).
2) GDP-4-dehydro-6-deoxy-D-mannose => GDP-L-fucose. GDP-L-fucose + NADP+ <=> GDP-4-dehydro-6-deoxy-D-mannose + NADPH + H+ (R05692, EC 1.1.1.271). Catalysed by GDP-L-fucose synthase: NE851_32245.

CMP-KDO biosynthesis, ribulose-5P => CMP-KDO (module M00063, partly present)
1) D-Ribulose 5-phosphate <=> D-Arabinose 5-phosphate. D-Arabinose 5-phosphate <=> D-Ribulose 5-phosphate (R01530, EC 5.3.1.13). Catalysed by arabinose-5-phosphate isomerase: NE851_29565.
2) D-Arabinose 5-phosphate => 3-Deoxy-D-manno-octulosonate 8-phosphate. 3-Deoxy-D-manno-octulosonate 8-phosphate + Orthophosphate <=> Phosphoenolpyruvate + D-Arabinose 5-phosphate + H2O (R03254, EC 2.5.1.55). Catalysed by 2-dehydro-3-deoxyphosphooctonate aldolase (KDO 8-P synthase): kdsA (NE851_20150).
3) 3-Deoxy-D-manno-octulosonate 8-phosphate => 3-Deoxy-D-manno-octulosonate. Reaction R03350. No gene is listed for this step.
4) 3-Deoxy-D-manno-octulosonate => CMP-3-deoxy-D-manno-octulosonate. CTP + 3-Deoxy-D-manno-octulosonate <=> Diphosphate + CMP-3-deoxy-D-manno-octulosonate (R03351, EC 2.7.7.38). Catalysed by 3-deoxy-manno-octulosonate cytidylyltransferase (CMP-KDO synthetase): NE851_10680.

Further reactions
  UDP-glucose => UDP-glucuronate. UDP-glucose + H2O + 2 NAD+ <=> UDP-glucuronate + 2 NADH + 2 H+ (R00286, EC 1.1.1.22). Catalysed by UDPglucose 6-dehydrogenase: NE851_27905.
  N-Acetyl-D-mannosamine => N-Acetyl-D-mannosamine 6-phosphate. ATP + N-Acetyl-D-mannosamine <=> ADP + N-Acetyl-D-mannosamine 6-phosphate (R02705, EC 2.7.1.60). Catalysed by N-acetylmannosamine-6-phosphate 2-epimerase / N-acetylmannosamine kinase: NE851_33050.
  Sedoheptulose 7-phosphate <=> D-glycero-beta-D-manno-Heptose 7-phosphate (R05645, EC 5.3.1.28). Catalysed by D-sedoheptulose 7-phosphate isomerase: NE851_05490.
  UDP-N-acetyl-alpha-D-glucosamine => UDP-N-acetyl-2-amino-2-deoxy-D-glucuronate. UDP-N-acetyl-alpha-D-glucosamine + 2 NAD+ + H2O <=> UDP-N-acetyl-2-amino-2-deoxy-D-glucuronate + 2 NADH + 2 H+ (R00421, EC 1.1.1.136). Catalysed by UDP-N-acetyl-D-glucosamine dehydrogenase: NE851_02920.
  Sedoheptulose 7-phosphate <=> D-glycero-alpha-D-manno-Heptose 7-phosphate (R09769, EC 5.3.1.28). Catalysed by D-sedoheptulose 7-phosphate isomerase: NE851_05490.
  dTDP-4-oxo-6-deoxy-D-glucose => dTDP-4-amino-4,6-dideoxy-D-galactose. dTDP-4-amino-4,6-dideoxy-D-galactose + 2-Oxoglutarate <=> dTDP-4-oxo-6-deoxy-D-glucose + L-Glutamate (R04438, EC 2.6.1.59). Catalysed by dTDP-4-amino-4,6-dideoxygalactose transaminase: rffA (NE851_14080).
  D-Mannose 1-phosphate <=> GDP-mannose. GTP + D-Mannose 1-phosphate <=> Diphosphate + GDP-mannose (R00885, EC 2.7.7.13). Catalysed by mannose-1-phosphate guanylyltransferase: NE851_13975, NE851_27940.
  D-Glucose 1-phosphate <=> UDP-glucose. UTP + D-Glucose 1-phosphate <=> Diphosphate + UDP-glucose (R00289, EC 2.7.7.9). Catalysed by UTP--glucose-1-phosphate uridylyltransferase: galU (NE851_29575).
  N-Acetyl-alpha-D-glucosamine 1-phosphate => UDP-N-acetyl-alpha-D-glucosamine. UTP + N-Acetyl-alpha-D-glucosamine 1-phosphate <=> Diphosphate + UDP-N-acetyl-alpha-D-glucosamine (R00416, EC 2.7.7.23). Catalysed by bifunctional UDP-N-acetylglucosamine pyrophosphorylase / glucosamine-1-phosphate N-acetyltransferase: glmU (NE851_20765).

Modules complete in this genome
  dTDP-L-Rha biosynthesis, Glc-1P => dTDP-L-Rha (M00793)
  GDP-L-Fuc biosynthesis, GDP-Man => GDP-L-Fuc (M01016)
  UDP-QuiNAc biosynthesis, UDP-GlcNAc => UDP-QuiNAc (M01009)
